Chromatin organisation > nucleosome remodeling > other chromatin remodeling activities > Rad5/16-like group > chromatin remodeling factor (Ris1)
Glycine max, MapMan bin assignment (MapMan store resource 533)

Identifier: 12.4.8.3.3
Parent bin: Chromatin organisation > nucleosome remodeling > other chromatin remodeling activities > Rad5/16-like group

Genes assigned to this bin (6):
LOC100527790, LOC100792901, LOC100795142, LOC100802436, LOC100805307, LOC100811598
